very long chain fatty acid biosynthesis I in Dictyota dichotoma
Subsystem of 16bestgem Dictyota dichotoma MALE, a genome-scale metabolic model of Dictyota dichotoma. It holds 4 reactions and 14 genes.

1. very-long-chain 3-hydroxyacyl-CoA dehydratase
   a very-long-chain (3R)-3-hydroxyacyl-CoA -> a very-long-chain (2E)-2-enoyl-CoA + H2O  (cytosol)
   Genes: (D_dichotoma_M_contig2329_7891_1 and D_dichotoma_M_contig852_19312_1) or (D_dichotoma_M_contig1057_529_1)

2. very-long-chain enoyl-CoA reductase
   a very-long-chain (2E)-2-enoyl-CoA + NADPH + H+ -> a very-long-chain 2,3,4-saturated fatty acyl CoA + NADP+  (cytosol)
   Genes: (D_dichotoma_M_contig1455_3331_1) or (D_dichotoma_M_contig99_20527_1)

3. very-long-chain 3-ketoacyl-CoA synthase
   malonyl-CoA + a very-long-chain 2,3,4-saturated fatty acyl CoA -> a very-long-chain oxoacyl-CoA + CO2 + CoA  (cytosol)
   Genes: (D_dichotoma_M_contig2394_8163_1) or (D_dichotoma_M_contig238_8112_1) or (D_dichotoma_M_contig144_3220_1) or (D_dichotoma_M_contig198_6153_1) or (D_dichotoma_M_contig539_15984_1) or (D_dichotoma_M_contig953_20251_1) or (D_dichotoma_M_contig769_18539_1)

4. 3-oxo-behenoyl-CoA reductase
   a very-long-chain oxoacyl-CoA + NADPH + H+ -> a very-long-chain (3R)-3-hydroxyacyl-CoA + NADP+  (cytosol)
   Genes: (D_dichotoma_M_contig1186_1489_1) or (D_dichotoma_M_contig2_6274_1)